# Pyruvate metabolism - Pseudolactococcus carnosus
KEGG pathway lcar00620
Organism: Pseudolactococcus carnosus (Prokaryotes > Bacteria > Bacilli > Pseudolactococcus)
Genes are placed on KEGG's reference pathway by orthology. The organism may not use every step.
Class: Metabolism > Carbohydrate metabolism

[Pyruvate oxidation, pyruvate => acetyl-CoA (module M00307, complete in this genome)]
1. Pyruvate + Thiamin diphosphate => 2-(alpha-Hydroxyethyl)thiamine diphosphate. Pyruvate + Thiamin diphosphate <=> 2-(alpha-Hydroxyethyl)thiamine diphosphate + CO2 (R00014, EC 1.2.4.1). Catalysed by pyruvate dehydrogenase E1 component subunit alpha: BHS00_06875; pyruvate dehydrogenase E1 component subunit beta: BHS00_06870.
2. 2-(alpha-Hydroxyethyl)thiamine diphosphate + Enzyme N6-(lipoyl)lysine <=> [Dihydrolipoyllysine-residue acetyltransferase] S-acetyldihydrolipoyllysine + Thiamin diphosphate (R03270, EC 1.2.4.1). Catalysed by pyruvate dehydrogenase E1 component subunit alpha: BHS00_06875; pyruvate dehydrogenase E1 component subunit beta: BHS00_06870.
3. [Dihydrolipoyllysine-residue acetyltransferase] S-acetyldihydrolipoyllysine <=> Acetyl-CoA + Enzyme N6-(dihydrolipoyl)lysine. Acetyl-CoA + Enzyme N6-(dihydrolipoyl)lysine <=> CoA + [Dihydrolipoyllysine-residue acetyltransferase] S-acetyldihydrolipoyllysine (R02569, EC 2.3.1.12). Catalysed by pyruvate dehydrogenase E2 component (dihydrolipoyllysine-residue acetyltransferase): BHS00_06865.
Alternative to steps 1-3: Pyruvate => Acetyl-CoA. Pyruvate + CoA + NAD+ <=> Acetyl-CoA + CO2 + NADH + H+ (R00209, EC 1.2.1.104). Catalysed by pyruvate dehydrogenase E1 component subunit alpha: BHS00_06875; pyruvate dehydrogenase E1 component subunit beta: BHS00_06870; dihydrolipoyl dehydrogenase: BHS00_06860; pyruvate dehydrogenase E2 component (dihydrolipoyllysine-residue acetyltransferase): BHS00_06865. Alternatively: 2 Reduced ferredoxin + Acetyl-CoA + CO2 + 2 H+ <=> 2 Oxidized ferredoxin + Pyruvate + CoA (R01196, EC 1.2.7.1). Catalysed by pyruvate-ferredoxin/flavodoxin oxidoreductase: BHS00_07350. Alternatively: Pyruvate + CoA + Oxidized flavodoxin <=> Acetyl-CoA + CO2 + Reduced flavodoxin (R10866, EC 1.2.8.1). Catalysed by pyruvate-ferredoxin/flavodoxin oxidoreductase: BHS00_07350.
4. Enzyme N6-(dihydrolipoyl)lysine <=> Enzyme N6-(lipoyl)lysine. Enzyme N6-(dihydrolipoyl)lysine + NAD+ <=> Enzyme N6-(lipoyl)lysine + NADH + H+ (R07618, EC 1.8.1.4). Catalysed by dihydrolipoyl dehydrogenase: BHS00_06860.

[Phosphate acetyltransferase-acetate kinase pathway, acetyl-CoA => acetate (module M00579, complete in this genome)]
1. Acetyl-CoA <=> Acetyl phosphate. Acetyl-CoA + Orthophosphate <=> CoA + Acetyl phosphate (R00230, EC 2.3.1.8). Catalysed by phosphate acetyltransferase: BHS00_06120.
2. Acetyl phosphate <=> Acetate. ATP + Acetate <=> ADP + Acetyl phosphate (R00315, EC 2.7.2.1). Catalysed by acetate kinase: BHS00_02100.

[Further reactions]
Phosphoenolpyruvate => Pyruvate. ATP + Pyruvate <=> ADP + Phosphoenolpyruvate (R00200, EC 2.7.1.40). Catalysed by pyruvate kinase: BHS00_04785.
Acetyl phosphate => Acetate. Acetyl phosphate + H2O <=> Acetate + Orthophosphate (R00317, EC 3.6.1.7). Catalysed by acylphosphatase: BHS00_07135.
Acetyl-CoA + Formate <=> Pyruvate. Acetyl-CoA + Formate <=> CoA + Pyruvate (R00212, EC 2.3.1.54). Catalysed by formate C-acetyltransferase: BHS00_02445.
(S)-Malate <=> Pyruvate. (S)-Malate + NAD+ <=> Pyruvate + CO2 + NADH + H+ (R00214, EC 1.1.1.38). Catalysed by malate dehydrogenase (oxaloacetate-decarboxylating): BHS00_05225, BHS00_05690.
Pyruvate => Oxaloacetate. ATP + Pyruvate + HCO3- <=> ADP + Orthophosphate + Oxaloacetate (R00344, EC 6.4.1.1). Catalysed by pyruvate carboxylase: BHS00_02470.
Acetyl-CoA => Malonyl-CoA. ATP + Acetyl-CoA + HCO3- <=> ADP + Orthophosphate + Malonyl-CoA (R00742, EC 6.4.1.2). Catalysed by acetyl-CoA carboxylase, biotin carboxylase subunit: BHS00_06800; acetyl-CoA carboxylase carboxyl transferase subunit alpha: BHS00_06790; acetyl-CoA carboxylase carboxyl transferase subunit beta: BHS00_06795; acetyl-CoA carboxylase biotin carboxyl carrier protein: BHS00_06810.
Acetyl-CoA => alpha-Isopropylmalate. alpha-Isopropylmalate + CoA <=> Acetyl-CoA + 3-Methyl-2-oxobutanoic acid + H2O (R01213, EC 2.3.3.13). Catalysed by 2-isopropylmalate synthase: BHS00_07895.
Phosphoenolpyruvate => Pyruvate. Nucleoside triphosphate + Pyruvate <=> NDP + Phosphoenolpyruvate (R02320, EC 2.7.1.40). Catalysed by pyruvate kinase: BHS00_04785.
(S)-Malate => (S)-Lactate. (S)-Malate <=> (S)-Lactate + CO2 (R11074, EC 4.1.1.101). Catalysed by malolactic enzyme: BHS00_07320.
(S)-Lactate <=> Pyruvate. (S)-Lactate + NAD+ <=> Pyruvate + NADH + H+ (R00703, EC 1.1.1.27). Catalysed by L-lactate dehydrogenase: BHS00_01910, BHS00_04265.
Acetaldehyde <=> Acetyl-CoA. Acetaldehyde + CoA + NAD+ <=> Acetyl-CoA + NADH + H+ (R00228, EC 1.2.1.10). Catalysed by acetaldehyde dehydrogenase / alcohol dehydrogenase: BHS00_00605.
Ethanol <=> Acetaldehyde. Ethanol + NAD+ <=> Acetaldehyde + NADH + H+ (R00754, EC 1.1.1.1). Catalysed by acetaldehyde dehydrogenase / alcohol dehydrogenase: BHS00_00605.
(R)-S-Lactoylglutathione => (R)-Lactate. (R)-S-Lactoylglutathione + H2O <=> Glutathione + (R)-Lactate (R01736, EC 3.1.2.6). Catalysed by hydroxyacylglutathione hydrolase: BHS00_07415.
(R)-S-Lactoylglutathione <=> Methylglyoxal. (R)-S-Lactoylglutathione <=> Glutathione + Methylglyoxal (R02530, EC 4.4.1.5). Catalysed by lactoylglutathione lyase: BHS00_08505.

[Modules complete in this genome]
Phosphate acetyltransferase-acetate kinase pathway, acetyl-CoA => acetate (M00579)
Pyruvate oxidation, pyruvate => acetyl-CoA (M00307)
